Clusters of the STRING functional association network
Organism: Nicotiana tabacum

BRCA1-A complex: LOC107773243, LOC107815331, LOC107822351, LOC107824468, LOC107826806, LOC107831121
Mixed, incl. Homologous chromosome pairing at meiosis, and DNA topoisomerase type II (double strand cut, ATP-hydrolyzing) complex: LOC107759985, LOC107761185, LOC107761646, LOC107762095, LOC107762514, LOC107764270, LOC107764491, LOC107765455, LOC107766728, LOC107768518, LOC107769619, LOC107770703, LOC107771680, LOC107774745, LOC107775656, LOC107776765, LOC107777444, LOC107779586, LOC107781635, LOC107781767, LOC107781840, LOC107781841, LOC107782724, LOC107784370, LOC107785968, LOC107786355, LOC107787609, LOC107788296, LOC107789842, LOC107791525, LOC107793883, LOC107795034, LOC107796476, LOC107796612, LOC107797815, LOC107798097, LOC107799533, LOC107800601, LOC107808977, LOC107809315, LOC107813235, LOC107814565, LOC107815486, LOC107816814, LOC107817310, LOC107821159, LOC107821579, LOC107822328, LOC107827395, LOC107827597, LOC107828584, LOC107830282
Mixed, incl. Homologous chromosome pairing at meiosis, and Meiotic DNA double-strand break formation: LOC107759985, LOC107761185, LOC107762095, LOC107762514, LOC107764491, LOC107766728, LOC107768518, LOC107769619, LOC107770703, LOC107771680, LOC107774745, LOC107775656, LOC107776765, LOC107777444, LOC107781635, LOC107781767, LOC107781840, LOC107781841, LOC107782724, LOC107784370, LOC107785968, LOC107787609, LOC107788296, LOC107789842, LOC107793883, LOC107795034, LOC107796476, LOC107796612, LOC107797815, LOC107799533, LOC107800601, LOC107809315, LOC107813235, LOC107814565, LOC107816814, LOC107817310, LOC107821579, LOC107822328, LOC107827395, LOC107827597, LOC107828584, LOC107830282
Mixed, incl. Meiotic DNA double-strand break formation, and Leucine zipper with capping helix domain: LOC107762095, LOC107762514, LOC107766728, LOC107769619, LOC107771680, LOC107774745, LOC107775656, LOC107776765, LOC107781635, LOC107787609, LOC107789842, LOC107796612, LOC107797815, LOC107799533, LOC107800601, LOC107809315, LOC107813235, LOC107814565, LOC107816814, LOC107817310, LOC107821579, LOC107822328, LOC107827597, LOC107828584
Meiotic DNA double-strand break formation: LOC107766728, LOC107771680, LOC107774745, LOC107776765, LOC107787609, LOC107800601, LOC107813235, LOC107814565, LOC107821579, LOC107827597, LOC107828584
Meiotic DNA double-strand break formation: LOC107771680, LOC107774745, LOC107787609, LOC107800601, LOC107814565, LOC107827597
Meiotic recombination, Spo11, and Protein MULTIPOLAR SPINDLE 1: LOC107766728, LOC107776765, LOC107813235, LOC107821579, LOC107828584
Mixed, incl. Leucine zipper with capping helix domain, and DNA recombination/repair protein Rad51: LOC107762095, LOC107769619, LOC107775656, LOC107781635, LOC107789842, LOC107796612, LOC107797815, LOC107799533, LOC107809315, LOC107817310, LOC107822328
Leucine zipper with capping helix domain: LOC107789842, LOC107796612, LOC107797815, LOC107809315, LOC107822328
Mixed, incl. FANCM-MHF complex, and Chiasma: LOC107761185, LOC107764491, LOC107768518, LOC107770703, LOC107777444, LOC107781767, LOC107784370, LOC107785968, LOC107788296, LOC107793883, LOC107795034, LOC107796476, LOC107827395, LOC107830282
Mixed, incl. Sporulation-specific protein 22/ZIP4, and Chiasma: LOC107761185, LOC107764491, LOC107768518, LOC107788296, LOC107830282
FANCM-MHF complex: LOC107770703, LOC107784370, LOC107785968, LOC107793883, LOC107827395
DNA topoisomerase type II (double strand cut, ATP-hydrolyzing) complex, and DNA-binding protein RHL1: LOC107761646, LOC107764270, LOC107765455, LOC107779586, LOC107786355, LOC107791525, LOC107798097, LOC107808977, LOC107815486, LOC107821159
DNA topoisomerase type II (double strand cut, ATP-hydrolyzing) complex: LOC107761646, LOC107779586, LOC107786355, LOC107815486, LOC107821159
Anaphase-promoting complex-dependent catabolic process, and Inactivation of APC/C via direct inhibition of the APC/C complex: LOC107760504, LOC107761762, LOC107762728, LOC107764094, LOC107765689, LOC107767258, LOC107768729, LOC107771175, LOC107772799, LOC107773142, LOC107774517, LOC107775835, LOC107776364, LOC107777012, LOC107777365, LOC107777675, LOC107779511, LOC107779801, LOC107780484, LOC107781340, LOC107782018, LOC107784331, LOC107784310, LOC107789608, LOC107790682, LOC107793406, LOC107793737, LOC107793796, LOC107794286, LOC107797697, LOC107798671, LOC107799694, LOC107800882, LOC107801976, LOC107804103, LOC107804691, LOC107807022, LOC107808198, LOC107808551, LOC107810550, LOC107812538, LOC107813252, LOC107815065, LOC107815172, LOC107816306, LOC107817133, LOC107818617, LOC107818818, LOC107819766, LOC107821688, LOC107823023, LOC107823939, LOC107824124, LOC107824322, LOC107828087, LOC107830905, LOC107831050, LOC107832361, NtCdc27B2
Anaphase-promoting complex-dependent catabolic process, and Spindle checkpoint signaling: LOC107760504, LOC107761762, LOC107762728, LOC107764094, LOC107767258, LOC107768729, LOC107771175, LOC107772799, LOC107773142, LOC107774517, LOC107775835, LOC107776364, LOC107777012, LOC107777365, LOC107777675, LOC107779511, LOC107779801, LOC107780484, LOC107781340, LOC107782018, LOC107784331, LOC107784310, LOC107789608, LOC107790682, LOC107793406, LOC107793737, LOC107793796, LOC107797697, LOC107799694, LOC107800882, LOC107801976, LOC107804103, LOC107804691, LOC107807022, LOC107808551, LOC107810550, LOC107812538, LOC107813252, LOC107815065, LOC107815172, LOC107816306, LOC107817133, LOC107818617, LOC107818818, LOC107819766, LOC107821688, LOC107823023, LOC107823939, LOC107824124, LOC107824322, LOC107830905, LOC107831050, LOC107832361, NtCdc27B2
Anaphase-promoting complex-dependent catabolic process, and Spindle checkpoint signaling: LOC107760504, LOC107761762, LOC107762728, LOC107768729, LOC107771175, LOC107772799, LOC107773142, LOC107774517, LOC107775835, LOC107776364, LOC107777012, LOC107777365, LOC107777675, LOC107779511, LOC107779801, LOC107780484, LOC107781340, LOC107782018, LOC107784331, LOC107784310, LOC107790682, LOC107793406, LOC107793737, LOC107793796, LOC107797697, LOC107799694, LOC107800882, LOC107801976, LOC107804103, LOC107804691, LOC107808551, LOC107810550, LOC107812538, LOC107813252, LOC107815065, LOC107815172, LOC107816306, LOC107817133, LOC107818617, LOC107818818, LOC107819766, LOC107821688, LOC107823023, LOC107823939, LOC107824322, LOC107831050, LOC107832361, NtCdc27B2
Anaphase-promoting complex-dependent catabolic process: LOC107761762, LOC107762728, LOC107768729, LOC107771175, LOC107772799, LOC107773142, LOC107774517, LOC107775835, LOC107776364, LOC107777012, LOC107777365, LOC107777675, LOC107779801, LOC107780484, LOC107781340, LOC107782018, LOC107784331, LOC107784310, LOC107790682, LOC107793406, LOC107793737, LOC107793796, LOC107797697, LOC107800882, LOC107801976, LOC107804103, LOC107804691, LOC107808551, LOC107812538, LOC107813252, LOC107815065, LOC107815172, LOC107816306, LOC107818617, LOC107819766, LOC107823023, LOC107823939, LOC107831050, LOC107832361, NtCdc27B2
Phosphorylation of the APC/C: LOC107761762, LOC107762728, LOC107768729, LOC107771175, LOC107772799, LOC107773142, LOC107774517, LOC107775835, LOC107776364, LOC107777012, LOC107777365, LOC107777675, LOC107779801, LOC107781340, LOC107782018, LOC107784331, LOC107784310, LOC107790682, LOC107793406, LOC107793737, LOC107793796, LOC107800882, LOC107801976, LOC107804103, LOC107804691, LOC107808551, LOC107812538, LOC107813252, LOC107815065, LOC107815172, LOC107816306, LOC107823023, LOC107831050, LOC107832361, NtCdc27B2
Phosphorylation of the APC/C: LOC107761762, LOC107762728, LOC107768729, LOC107771175, LOC107774517, LOC107775835, LOC107776364, LOC107777012, LOC107777365, LOC107777675, LOC107779801, LOC107781340, LOC107782018, LOC107784331, LOC107784310, LOC107790682, LOC107793406, LOC107793737, LOC107793796, LOC107800882, LOC107801976, LOC107804103, LOC107804691, LOC107808551, LOC107812538, LOC107815065, LOC107815172, LOC107823023, LOC107831050, NtCdc27B2
Anaphase-promoting complex-dependent catabolic process: LOC107762728, LOC107768729, LOC107771175, LOC107774517, LOC107775835, LOC107776364, LOC107777012, LOC107777365, LOC107777675, LOC107779801, LOC107782018, LOC107784331, LOC107784310, LOC107790682, LOC107793406, LOC107793737, LOC107793796, LOC107800882, LOC107801976, LOC107804103, LOC107808551, LOC107815065, LOC107823023, LOC107831050
Protein K11-linked ubiquitination, and Positive regulation of chromosome separation: LOC107768729, LOC107771175, LOC107774517, LOC107775835, LOC107777012, LOC107779801, LOC107784331, LOC107784310, LOC107790682, LOC107793406, LOC107793737, LOC107793796, LOC107800882, LOC107801976, LOC107804103, LOC107808551, LOC107815065, LOC107823023, LOC107831050
Protein K11-linked ubiquitination, and Positive regulation of chromosome separation: LOC107771175, LOC107784331, LOC107790682, LOC107793406, LOC107793737, LOC107801976, LOC107804103, LOC107808551, LOC107815065, LOC107823023
Protein K11-linked ubiquitination, and Anaphase-promoting complex subunit 11, RING-H2 finger: LOC107771175, LOC107790682, LOC107793737, LOC107804103, LOC107815065
Protein K11-linked ubiquitination, and Anaphase-promoting complex subunit 11, RING-H2 finger: LOC107768729, LOC107775835, LOC107777012, LOC107784310, LOC107831050
Spindle checkpoint signaling: LOC107760504, LOC107799694, LOC107810550, LOC107818818, LOC107824322
Spindle checkpoint signaling: LOC107764094, LOC107767258, LOC107807022, LOC107824124, LOC107830905
Cyclin A/B-like, and Cyclin binding: LOC107759402, LOC107761856, LOC107762438, LOC107763689, LOC107766674, LOC107767057, LOC107775099, LOC107776403, LOC107781702, LOC107787444, LOC107794571, LOC107797539, LOC107798897, LOC107799943, LOC107802561, LOC107804360, LOC107810034, LOC107813910, LOC107815069, LOC107822354, E2FB, LOC107785170, LOC107827595, LOC107783616, LOC107824914, CdkA:4, CdkB1-2, CdkB1-1
Cyclin A/B-like, and Cyclin binding: LOC107759402, LOC107761856, LOC107762438, LOC107763689, LOC107766674, LOC107776403, LOC107794571, LOC107797539, LOC107798897, LOC107799943, LOC107802561, LOC107804360, LOC107810034, LOC107813910, LOC107822354, LOC107785170, LOC107827595, LOC107783616, CdkA:4, CdkB1-2, CdkB1-1
Mixed, incl. Cyclin A/B-like, and Polo-like kinase mediated events: LOC107762438, LOC107763689, LOC107766674, LOC107797539, LOC107798897, LOC107799943, LOC107802561, LOC107804360, LOC107810034, LOC107813910, LOC107822354, LOC107785170, LOC107827595, LOC107783616, CdkA:4, CdkB1-2
Cyclin binding, and Cyclin A/B-like: LOC107762438, LOC107763689, LOC107797539, LOC107799943, LOC107802561, LOC107804360, LOC107810034, LOC107813910, LOC107785170, LOC107783616, CdkB1-2
Cyclin binding, and Positive regulation of cyclin-dependent protein kinase activity: LOC107797539, LOC107810034, LOC107813910, LOC107783616, CdkB1-2
Mixed, incl. Polo-like kinase mediated events, and Arsenate reductase activity: LOC107762438, LOC107763689, LOC107799943, LOC107802561, LOC107785170
Mixed, incl. Polo-like kinase mediated events, and Arsenate reductase activity: LOC107766674, LOC107798897, LOC107822354, LOC107827595, CdkA:4
Cyclin binding, and Cyclin A/B-like: LOC107759402, LOC107761856, LOC107776403, LOC107794571, CdkB1-1
bub1-bub3 complex, and Histone H3-K4 methylation: LOC107766241, LOC107773889, LOC107811028, LOC107816661, LOC107819835, LOC107830156
Mixed, incl. Spindle elongation, and NMS complex: LOC107758942, LOC107759979, LOC107761405, LOC107764058, LOC107767953, LOC107768847, LOC107773347, LOC107777235, LOC107782123, LOC107783841, LOC107784753, LOC107787663, LOC107788245, LOC107789597, LOC107790322, LOC107792614, LOC107794500, LOC107796008, LOC107797388, LOC107799586, LOC107802170, LOC107803347, LOC107804022, LOC107804796, LOC107807957, LOC107808956, LOC107809115, LOC107811340, LOC107811527, LOC107812674, LOC107815366, LOC107815762, LOC107816960, LOC107817703, LOC107819235, LOC107821800, LOC107828050, LOC107828330, LOC107828690, LOC107828735, LOC107829779, LOC107829983, LOC107831452, LOC107832057
Mixed, incl. Spindle elongation, and NMS complex: LOC107758942, LOC107761405, LOC107764058, LOC107767953, LOC107768847, LOC107777235, LOC107782123, LOC107783841, LOC107784753, LOC107788245, LOC107789597, LOC107790322, LOC107792614, LOC107794500, LOC107796008, LOC107797388, LOC107799586, LOC107802170, LOC107803347, LOC107804022, LOC107808956, LOC107809115, LOC107811527, LOC107812674, LOC107816960, LOC107817703, LOC107819235, LOC107821800, LOC107828050, LOC107828330, LOC107828690, LOC107828735, LOC107829779, LOC107829983, LOC107831452, LOC107832057
Mixed, incl. NMS complex, and Spindle elongation: LOC107758942, LOC107764058, LOC107768847, LOC107777235, LOC107783841, LOC107784753, LOC107788245, LOC107790322, LOC107792614, LOC107794500, LOC107797388, LOC107799586, LOC107802170, LOC107804022, LOC107809115, LOC107811527, LOC107812674, LOC107816960, LOC107817703, LOC107819235, LOC107821800, LOC107828050, LOC107828330, LOC107828690, LOC107828735, LOC107829779, LOC107829983, LOC107831452, LOC107832057
Mixed, incl. NMS complex, and Peptidase C50, separase: LOC107758942, LOC107764058, LOC107768847, LOC107777235, LOC107788245, LOC107794500, LOC107797388, LOC107799586, LOC107802170, LOC107804022, LOC107809115, LOC107811527, LOC107812674, LOC107816960, LOC107817703, LOC107819235, LOC107821800, LOC107828050, LOC107828330, LOC107828735, LOC107829983, LOC107831452, LOC107832057
